# Ripk2
Organism: Mus musculus (translated from human by orthology)
Identifier: P58801
Protein name: Receptor-interacting serine/threonine-protein kinase 2

Regulation collected from pathway and interaction resources:
Ripk2 (Receptor-interacting serine/threonine-protein kinase 2) activates Ripk2 [HINT, HuRI, InnateDB, IntAct, Kinexus, NetPath, PhosphoSite, SIGNOR, dbPTM, iPTMnet; PMID 10880512, 14743216, 16824733, 19337385, 21123652, 26320862, 26455654, 27045108, 27109867, 28545134, 29057049, 29409752, 30026309, 30279485, 30344914, 30478312, 31265286, 31749904, 37673444, 25416956, 32296183, 18691976, 14638696, 24658576, 31350258, 17525332, 19369195]
Nod2 (Nucleotide-binding oligomerization domain-containing protein 2) inhibits (majority of sources) or activates Ripk2 [BioGRID, DOMINO, DeathDomain, HINT, HPRD, InnateDB, IntAct, KEGG, KEGG-MEDICUS, Macrophage, SIGNOR, SPIKE, Wang; PMID 11087742, 19592251, 15620648, 18775659, 19337385, 19464198, 22470564, 22665475, 16492792, 16552041, 16714539, 17054981, 19266573, 21931826, 22829933, 27812135, 19667203, 24790089, 35273242, 11894098, 15107016, 16203728, 17355968]
Nod1 (Nucleotide-binding oligomerization domain-containing protein 1) inhibits (majority of sources) or activates Ripk2 [DOMINO, DeathDomain, HINT, HPRD, InnateDB, IntAct, KEGG, KEGG-MEDICUS, Macrophage, SPIKE, Wang; PMID 10329646, 10224040, 11463746, 12459189, 17054981, 19337385, 22470564, 23300079, 29997244, 37398436, 19667203, 24958724, 10880512, 11894098, 15107016, 16189514]
Xiap (E3 ubiquitin-protein ligase XIAP) activates Ripk2 [BioGRID, HINT, InnateDB, IntAct, KEGG, Wang; PMID 29452636, 32954645, 33460440, 19667203, 21931591, 22607974, 23818254, 30026309, 32707033, 35437868, 37673444, 38191507, 25416956, 31515488]
Traf6 (TNF receptor-associated factor 6) acts on Ripk2 [BioGRID, HINT, HPRD, InnateDB, Macrophage, SPIKE, Wang; PMID 18329614, 15691841, 16824733, 9642260, 10500182, 17947236, 8837778, 16189514]
Birc2 (Baculoviral IAP repeat-containing protein 2) activates Ripk2 [HINT, HPRD, InnateDB, IntAct, KEGG, SIGNOR, SPIKE, Wang; PMID 19464198, 21931591, 30026309, 9642260, 16189514]
Traf2 (TNF receptor-associated factor 2) activates (majority of sources) or inhibits Ripk2 [HINT, HPRD, InnateDB, IntAct, KEGG, SPIKE, Wang; PMID 21903422, 32707033, 9705938, 16713569]
Fgr (Tyrosine-protein kinase Fgr) acts on Ripk2 [PhosphoSite; PMID 21123652, 24958724, 31113864]
Card6 activates Ripk2 [DeathDomain, HINT, HPRD, InnateDB, KEGG, Wang; PMID 12775719, 16418290]
Card9 (Caspase recruitment domain-containing protein 9) activates Ripk2 [DeathDomain, InnateDB, KEGG, Wang; PMID 17486093, 17187069]
Erbin (Erbin) inhibits Ripk2 [Macrophage; PMID 16203728, 16714539]
Irak1 (Interleukin-1 receptor-associated kinase 1) acts on Ripk2 [HINT, HPRD, InnateDB, PhosphoPoint, Wang; PMID 15691841, 16824733]
Atm (Serine-protein kinase ATM) acts on Ripk2 [SPIKE; PMID 17525332]
Lrrk2 (Leucine-rich repeat serine/threonine-protein kinase 2) activates Ripk2 [REACH, SIGNOR; PMID 27830463]
Nlrc4 (NLR family CARD domain-containing protein 4) inhibits Ripk2 [Macrophage; PMID 15107016]
Trip6 (Thyroid receptor-interacting protein 6) activates Ripk2 [InnateDB, KEGG, Macrophage, Wang; PMID 15657077]
Ube2n (Ubiquitin-conjugating enzyme E2 N) acts on Ripk2 [Macrophage; PMID 17947236]
Ube2v1 (Ubiquitin-conjugating enzyme E2 variant 1) acts on Ripk2 [Macrophage; PMID 17947236]
Znrf4 (E3 ubiquitin-protein ligase ZNRF4) inhibits Ripk2 [SIGNOR; PMID 28656966]
Signalling regulators without a cited paper, each activates Ripk2: Atp6ap1, Cd40lg, Gdi1, Rbck1, Scyl1 [KEGG]; Myd88 [Wang]
Signalling regulators without a cited paper, each inhibits Ripk2: Mapk1 [Wang]
Signalling regulators without a cited paper, each acts on Ripk2: Src [iPTMnet]
Signalling regulators without a cited paper, each activates (majority of sources) or inhibits Ripk2: Tnfaip3 [KEGG, Wang]
E2f4 (Transcription factor E2F4) induces transcription of Ripk2 [DoRothEA-A, HTRIdb, PAZAR, RegNetwork, TRED, DoRothEA confidence A; PMID 17531812]
Nfkb1 (Nuclear factor NF-kappa-B p105 subunit) induces transcription of Ripk2 [ARACNe-GTEx, RegNetwork, TRED, TRRUST, DoRothEA confidence A; PMID 19693652]
Rela (Transcription factor p65) induces transcription of Ripk2 [ARACNe-GTEx, HOCOMOCO, TRRUST, DoRothEA confidence A; PMID 19693652]
Phosphorylation at Ser174 by Ripk2 [PhosphoSite]
Phosphorylation at Ser176 by Ripk2 [HPRD, KEA, PhosphoSite, RLIMS-P, SIGNOR, phosphoELM; PMID 18691976, 16824733, 26320862, 27830463]; Lrrk2 [REACH, SIGNOR; PMID 27830463]
Phosphorylation at Ser178 by Ripk2 [PhosphoSite]
Phosphorylation at Ser180 by Ripk2 [PhosphoSite]
Phosphorylation at Tyr181 by Ripk2 [PhosphoSite]
Phosphorylation at Ser183 by Ripk2 [PhosphoSite]
Binding partners, no direction known: Pycard [DeathDomain, InnateDB; PMID 14634131]